Predicted complex ACSBG1-ANKRD50-CIMAP1A-DONSON
Organism: Homo sapiens
Complex Portal accession: CPX-17749

Components:
1. ACSBG1 (Long-chain-fatty-acid--CoA ligase ACSBG1, UniProt Q96GR2)
2. CIMAP1A (Ciliary microtubule associated protein 1A, UniProt Q96PU9)
3. DONSON (Protein downstream neighbor of Son, UniProt Q9NYP3)
4. ANKRD50 (Ankyrin repeat domain-containing protein 50, UniProt Q9ULJ7)

hu.MAP: huMAP3_11219.1
Evidence: machine learning method evidence used in automatic assertion (ECO:0008004)